Organism: Shouchella clausii KSM-K16. Proteins placed by automatic annotation (unreviewed entries).

Member: molybdopterin molybdotransferase (EC 2.10.1.1). Genes: moeA (ABC0895, Q5WJM1)
  adenylyl-molybdopterin + molybdate = Mo-molybdopterin + AMP + H(+) [RHEA:35047]
Member: GTP 3',8-cyclase (EC 4.1.99.22). Genes: moaA (ABC0894, Q5WJM2)
  GTP + AH2 + S-adenosyl-L-methionine = (8S)-3',8-cyclo-7,8-dihydroguanosine 5'-triphosphate + 5'-deoxyadenosine + L-methionine + A + H(+) [RHEA:49576]
Other members. Genes: ABC2608 (Q5WER7), moaD (ABC0898, Q5WJL8), moaB (ABC0893, Q5WJM3)

Pathway: molybdopterin biosynthesis (cofactor biosynthesis) in Shouchella clausii KSM-K16.
